# Cyanoamino acid metabolism - Caldinitratiruptor microaerophilus
KEGG pathway cmic00460
Organism: Caldinitratiruptor microaerophilus (Prokaryotes > Bacteria > Clostridia > Caldinitratiruptor)
Genes are placed on KEGG's reference pathway by orthology. The organism may not use every step.
Class: Metabolism > Metabolism of other amino acids

## Reactions
Formamide => Ammonia. Formamide + H2O <=> Formate + Ammonia (R00524, EC 3.5.1.49). Catalysed by formamidase: caldi_16330.
alpha-Aminopropiononitrile => Alanine. alpha-Aminopropiononitrile + 2 H2O <=> Alanine + Ammonia (R03542, EC 3.5.5.1). Catalysed by nitrilase: caldi_32290.
gamma-Amino-gamma-cyanobutanoate => Glutamate. gamma-Amino-gamma-cyanobutanoate + 2 H2O <=> Glutamate + Ammonia (R01887, EC 3.5.5.1). Catalysed by nitrilase: caldi_32290.
3-Cyano-L-alanine => gamma-Glutamyl-beta-cyanoalanine. 3-Cyano-L-alanine + L-Glutamate <=> gamma-Glutamyl-beta-cyanoalanine + H2O (R03970, EC 2.3.2.2). Catalysed by gamma-glutamyltranspeptidase / glutathione hydrolase: caldi_27370, caldi_35190.
3-Aminopropiononitrile => gamma-Glutamyl-beta-aminopropiononitrile. 3-Aminopropiononitrile + L-Glutamate <=> gamma-Glutamyl-beta-aminopropiononitrile + H2O (R03971, EC 2.3.2.2). Catalysed by gamma-glutamyltranspeptidase / glutathione hydrolase: caldi_27370, caldi_35190.
Glycine <=> L-Serine. 5,10-Methylenetetrahydrofolate + Glycine + H2O <=> Tetrahydrofolate + L-Serine (R00945, EC 2.1.2.1). Catalysed by glycine hydroxymethyltransferase: glyA (caldi_13260).
